A KEGG organism pathway
Organism: Photorhabdus akhurstii (Prokaryotes > Bacteria > Enterobacteria > Photorhabdus)
Derived from the reference map by orthology, which does not show that the pathway is active here.

Reactions
2-Hydroxy-2,4-pentadienoate => 4-Hydroxy-2-oxopentanoate. 2-Hydroxy-2,4-pentadienoate + H2O <=> 4-Hydroxy-2-oxopentanoate (R02601, EC 4.2.1.80). Catalysed by 2-oxopent-4-enoate/cis-2-oxohex-4-enoate hydratase: B0X70_11350.
2-Hydroxy-5-methyl-cis,cis-muconate <=> 2-Oxo-5-methyl-cis-muconate (R05389, EC 5.3.2.6). Catalysed by 4-oxalocrotonate tautomerase: B0X70_01445.
2-Hydroxy-cis-hex-2,4-dienoate => 4-Hydroxy-2-oxohexanoic acid. 2-Hydroxy-cis-hex-2,4-dienoate + H2O <=> 4-Hydroxy-2-oxohexanoic acid (R05864, EC 4.2.1.132). Catalysed by 2-oxopent-4-enoate/cis-2-oxohex-4-enoate hydratase: B0X70_11350.

Name of this pathway: Xylene degradation - Photorhabdus akhurstii
KEGG pathway pakh00622
Class: Metabolism > Xenobiotics biodegradation and metabolism
